Pathway: Two-component system - Pseudomonas syringae pv. tomato DC3000
KEGG pathway pst02020
Organism: Pseudomonas syringae pv. tomato DC3000 (Prokaryotes > Bacteria > other Gammaproteobacteria > Pseudomonas)
Derived from the reference map by orthology, which does not show that the pathway is active here.
Class: Environmental Information Processing > Signal transduction

Two-component signal transduction systems enable bacteria to sense, respond, and adapt to changes in their environment or in their intracellular state. Each two-component system consists of a sensor protein-histidine kinase (HK) and a response regulator (RR). In the prototypical two-component pathway, the sensor HK phosphorylates its own conserved His residue in response to a signal(s) in the environment. Subsequently, the phosphoryl group of HK is transferred onto a specific Asp residue on the RR. The activated RR can then effect changes in cellular physiology, often by regulating gene expression. Two-component pathways thus often enable cells to sense and respond to stimuli by inducing changes in transcription.

## Interactions and regulation (reference wiring, genes placed by orthology)
- Orthophosphate is linked to phoR (relation type not given).
- phoR activates phoB by phosphorylation.
- Magnesium cation is linked to phoQ (relation type not given).
- phoQ activates PSPTO_1679 [phoP] by phosphorylation.
- Polymyxin B is linked to phoQ (relation type not given).
- Potassium cation is linked to envZ (relation type not given).
- envZ activates ompR by phosphorylation.
- PSPTO_1673 [rstB] activates PSPTO_1672 [rstA] by phosphorylation.
- PSPTO_1806 [cpxR] induces expression of PSPTO_4221 [degP].
- PSPTO_4539 [sdiA] activates gacA.
- csrA-2 group (csrA-2, csrA-3, csrA-1, PSPTO_3943 [csrA], PSPTO_5621 [csrA]) induces expression of gacS.
- gacS activates gacA by phosphorylation.
- Copper is linked to PSPTO_0379 [cusS]/PSPTO_1306 [cusS]/PSPTO_3604 [cusS] (relation type not given).
- PSPTO_0379 [cusS]/PSPTO_1306 [cusS]/PSPTO_3604 [cusS] activates PSPTO_0378 [cusR]/PSPTO_1307 [cusR]/PSPTO_3603 [cusR] by phosphorylation.
- PSPTO_2326 [evgS]/PSPTO_1482 [evgS] activates PSPTO_4151 [evgA] by phosphorylation.
- L-Noradrenaline/L-Adrenaline activates PSPTO_1893 [qseC].
- PSPTO_1893 [qseC] activates PSPTO_1894 [qseB] by phosphorylation.
- PSPTO_1894 [qseB] induces expression of fliC, fliA and motA-2/motA-1.
- Potassium cation activates kdpD.
- kdpD activates kdpE by phosphorylation.
- kdpE induces expression of kdpA, kdpB, kdpC and PSPTO_2241 [kdpF].
- PSPTO_4230 [tctE] activates tctD by phosphorylation.
- tctD induces expression of PSPTO_4234 [tctA], PSPTO_4233 [tctB] and PSPTO_4232 [tctC].
- PSPTO_4833 [pprA] activates PSPTO_4836 [pprB] by phosphorylation.
- PSPTO_4836 [pprB] induces expression of fimD, PSPTO_4849 [flp] and PSPTO_4850 [cpaB] group (PSPTO_4850 [cpaB], PSPTO_4851 [cpaC], PSPTO_4852 [cpaE], PSPTO_4853 [cpaF], PSPTO_4854 [tadB], PSPTO_4855 [tadC], PSPTO_4856 [tadD], PSPTO_4832 [tadG]).
- Nitrogen is linked to ntrB (relation type not given).
- ntrB activates ntrC by phosphorylation.
- ntrC induces expression of glnA-1 group (glnA-1, PSPTO_5309 [glnA], PSPTO_5310 [glnA], PSPTO_1921 [glnA]).
- Succinate/(S)-Malate/L-Aspartate is linked to PSPTO_5398 [dctB]/PSPTO_4291 [dctB] (relation type not given).
- PSPTO_5398 [dctB]/PSPTO_4291 [dctB] activates PSPTO_5399 [dctD]/PSPTO_4292 [dctD] by phosphorylation.
- PSPTO_5399 [dctD]/PSPTO_4292 [dctD] induces expression of dctA-1/dctA-2.
- pilS activates the complex of pilR + rpoN by phosphorylation.
- The complex of pilR + rpoN induces expression of PSPTO_0927 [pilA].
- PSPTO_0335 [kinB] activates algB by phosphorylation.
- algB induces expression of algD.
- L-Noradrenaline/L-Adrenaline is linked to PSPTO_1893 [qseC] (relation type not given).
- The complex of pilJ + PSPTO_5030 [chpA] + pilI activates pilG and pilH by phosphorylation.
- The complex of cheA-1/cheA-2 + aer-1 group (aer-1, aer-2, PSPTO_0912 [mcp], PSPTO_5553 [mcp], PSPTO_3279 [mcp], PSPTO_3098 [mcp], PSPTO_2526 [mcp], PSPTO_3237 [mcp], PSPTO_5569 [mcp], PSPTO_0117 [mcp], PSPTO_2472 [mcp], PSPTO_4624 [mcp], PSPTO_5352 [mcp], PSPTO_0466 [mcp], PSPTO_1334 [mcp], PSPTO_2475 [mcp], PSPTO_3685 [mcp], PSPTO_1061 [mcp], PSPTO_3379 [mcp], PSPTO_3699 [mcp], PSPTO_5159 [mcp], PSPTO_2480 [mcp], PSPTO_5160 [mcp], PSPTO_2441 [mcp], PSPTO_3480 [mcp], PSPTO_2448 [mcp], PSPTO_0916 [mcp], PSPTO_3577 [mcp], PSPTO_1059 [mcp], PSPTO_0263 [mcp], PSPTO_1008 [mcp], PSPTO_2616 [mcp], PSPTO_3580 [mcp], PSPTO_2883 [mcp], PSPTO_4541 [mcp], PSPTO_0995 [mcp], PSPTO_3680 [mcp]) + cheW-1 group (cheW-1, cheW-2, PSPTO_2442 [cheW], PSPTO_1987 [cheW]) activates cheY-1/cheY-2, cheB-1/cheB-2/PSPTO_2714 [cheB] and PSPTO_1323 [cheV]/PSPTO_1927 [cheV]/PSPTO_3524 [cheV] by phosphorylation.
- cheB-1/cheB-2/PSPTO_2714 [cheB] inhibits aer-1 group by demethylation.
- cheR-1/cheR-2/PSPTO_2713 [cheR] activates aer-1 group by methylation.
- The complex of PSPTO_1493 [wspA] + PSPTO_1494 [wspB]/PSPTO_1496 [wspD] + PSPTO_1497 [wspE] activates PSPTO_1499 [wspR] and PSPTO_1498 [wspF] by phosphorylation.
- PSPTO_1498 [wspF] inhibits PSPTO_1493 [wspA] by demethylation.
- PSPTO_1499 [wspR] is linked to 3',5'-Cyclic diGMP (relation type not given).
- PSPTO_1495 [wspC] activates PSPTO_1493 [wspA] by methylation.
- PSPTO_0126 [algZ] activates algR by phosphorylation.
- algR induces expression of algD.
- fleQ induces expression of fleS.
- fleS activates fleR by phosphorylation.
- rpoN induces expression of fleS.
- rpoN induces expression of PSPTO_4175 [aauS].
- PSPTO_4175 [aauS] activates PSPTO_4176 [aauR] by phosphorylation.
- PSPTO_4176 [aauR] induces expression of PSPTO_4174 [gltL], PSPTO_4173 [gltK], PSPTO_4172 [gltJ] and PSPTO_4171 [gltI].
- L-Glutamate is linked to PSPTO_4175 [aauS] (relation type not given).
- PSPTO_4554 [regB] activates PSPTO_4553 [regA] by phosphorylation.
- PSPTO_4553 [regA] induces expression of PSPTO_2070 [CYC], ccoN, ccoO, ccoQ, ccoP, cioA and cioB.
- PSPTO_1782 [sagS] activates PSPTO_1965 [hptB] by phosphorylation.
- PSPTO_1965 [hptB] activates PSPTO_1964 [hsbR] by phosphorylation.
- PSPTO_1964 [hsbR] inhibits PSPTO_1963 [hsbA] by phosphorylation.
- PSPTO_1963 [hsbA] inhibits PSPTO_1925 [flgM].
- PSPTO_1925 [flgM] inhibits fliA.
- PSPTO_2212 [two-component system, sensor histidine kinase] activates PSPTO_1965 [hptB] by phosphorylation.

## Genes
- phoR (PSPTO_5478): phosphate regulon sensor protein phoR [K07636; EC 2.7.13.3]
- phoB (PSPTO_5477): phosphate regulon transcriptional regulatory protein PhoB [K07657]
- PSPTO_4480: Tat (twin-arginine translocation) pathway signal sequence domain protein [K01113; EC 3.1.3.1]
- phoD (PSPTO_1010): alkaline phosphatase D [K01113; EC 3.1.3.1]
- pstS (PSPTO_3269): phosphate ABC transporter, periplasmic phosphate-binding protein [K02040]
- PSPTO_5487: phosphate ABC transporter, periplasmic phosphate-binding protein, putative [K02040]
- PSPTO_2746: OmpA family protein [K02040]
- phoQ (PSPTO_1680): sensor protein PhoQ [K07637; EC 2.7.13.3]
- PSPTO_1679: transcriptional regulatory protein PhoP, putative [K07660]
- envZ (PSPTO_0329): osmolarity sensor protein EnvZ [K07638; EC 2.7.13.3]
- ompR (PSPTO_0328): DNA-binding response regulator OmpR [K07659]
- PSPTO_1806: DNA-binding response regulator [K07662]
- PSPTO_1673: sensor histidine kinase [K07639; EC 2.7.13.3]
- PSPTO_1672: DNA-binding response regulator [K07661]
- PSPTO_4221: serine protease, MucD [K04771; EC 3.4.21.107]
- PSPTO_2753: HlyD family secretion protein [K07799]
- PSPTO_2755: AcrB/AcrD/AcrF family protein [K07789]
- PSPTO_0379: heavy metal sensor histidine kinase [K07644; EC 2.7.13.3]
- PSPTO_1306: heavy metal sensor histidine kinase [K07644; EC 2.7.13.3]
- PSPTO_3604: heavy metal sensor histidine kinase [K07644; EC 2.7.13.3]
- PSPTO_0378: DNA-binding heavy metal response regulator [K07665]
- PSPTO_1307: DNA-binding heavy metal response regulator [K07665]
- PSPTO_3603: DNA-binding heavy metal response regulator [K07665]
- PSPTO_1893: sensor histidine kinase [K07645; EC 2.7.13.3]
- PSPTO_1894: DNA-binding response regulator [K07666]
- fliC (PSPTO_1949): flagellin [K02406]
- fliA (PSPTO_1979): motility sigma factor FliA [K02405]
- motA-2 (PSPTO_4953): chemotaxis motA protein [K02556]
- motA-1 (PSPTO_1984): chemotaxis motA protein [K02556]
- kdpD (PSPTO_2245): sensor protein KdpD [K07646; EC 2.7.13.3]
- kdpE (PSPTO_2246): KDP operon transcriptional regulatory protein kdpE [K07667]
- kdpA (PSPTO_2242): potassium-transporting ATPase, A subunit [K01546]
- kdpB (PSPTO_2243): potassium-transporting ATPase, B subunit [K01547; EC 7.2.2.6]
- kdpC (PSPTO_2244): potassium-transporting ATPase, C subunit [K01548]
- PSPTO_2241: conserved hypothetical protein [K01545]
- PSPTO_4230: sensor histidine kinase TctE [K07649; EC 2.7.13.3]
- tctD (PSPTO_4231): DNA-binding response regulator TctD [K07774]
- PSPTO_4234: membrane protein TctA, putative [K07793]
- PSPTO_4233: membrane protein TctB, putative [K07794]
- PSPTO_4232: TctC protein, putative [K07795]
- lsc-1 (PSPTO_1453): levansucrase [K00692; EC 2.4.1.10]
- lsc-2 (PSPTO_2305): levansucrase [K00692; EC 2.4.1.10]
- lsc-3 (PSPTO_A0032): levansucrase [K00692; EC 2.4.1.10]
- dnaA (PSPTO_0001): chromosomal replication initiator protein DnaA [K02313]
- PSPTO_3991: membrane protein, putative [K14205; EC 2.3.2.3]
- oprD (PSPTO_3987): porin D [K18093; EC 3.4.21.-]
- sfcA (PSPTO_3924): malate dehydrogenase [K00027; EC 1.1.1.38]
- PSPTO_0126: alginate biosynthesis protein AlgZ/FimS [K08082; EC 2.7.13.3]
- algR (PSPTO_0127): alginate biosynthesis regulatory protein AlgR [K08083]
- algD (PSPTO_1243): GDP-mannose 6-dehydrogenase AlgD [K00066; EC 1.1.1.132]
- PSPTO_1484: DNA-binding response regulator, LuxR family [K07687]
- gacS (PSPTO_1691): sensor histidine kinase/response regulator GacS [K07678; EC 2.7.13.3]
- gacA (PSPTO_3024): DNA-binding response regulator GacA [K07689]
- PSPTO_4539: transcriptional regulator, LuxR family, autoinducer-regulated [K07782]
- csrA-2 (PSPTO_1844): carbon storage regulator [K03563]
- PSPTO_3943: carbon storage regulator, putative [K03563]
- csrA-3 (PSPTO_3566): carbon storage regulator [K03563]
- csrA-1 (PSPTO_1629): carbon storage regulator [K03563]
- PSPTO_5621: PSPTO5621 [K03563]
- PSPTO_2326: extracellular solute-binding protein/sensory box protein [K07679; EC 2.7.13.3]
- PSPTO_1482: sensory box histidine kinase/response regulator [K07679; EC 2.7.13.3]
- PSPTO_4151: DNA-binding response regulator, LuxR family [K07690]
- ampC (PSPTO_3594): beta-lactamase [K01467; EC 3.5.2.6]
- PSPTO_4833: sensory box histidine kinase [K27076; EC 2.7.13.3]
- PSPTO_4836: DNA binding response regulator, LuxR family [K27077]
- fimD (PSPTO_2228): outer membrane usher protein fimD [K07347]
- PSPTO_4849: conserved protein of unknown function [K02651]
- PSPTO_4850: conserved protein of unknown function [K02279]
- PSPTO_4851: bacterial type II/III secretion system protein [K02280]
- PSPTO_4852: conserved protein of unknown function [K02282]
- PSPTO_4853: type II/IV secretion system protein, putative [K02283; EC 7.4.2.8]
- PSPTO_4854: conserved protein of unknown function [K12510]
- PSPTO_4855: membrane protein, putative [K12511]
- PSPTO_4856: TPR domain protein [K27079]
- PSPTO_4832: conserved protein of unknown function [K27080]
- glnD (PSPTO_1532): [protein-pII] uridylyltransferase [K00990; EC 2.7.7.59]
- ntrB (PSPTO_0353): nitrogen regulation protein NtrB [K07708; EC 2.7.13.3]
- ntrC (PSPTO_0352): nitrogen regulation protein NR(I) [K07712]
- glnA-1 (PSPTO_0359): glutamine synthetase, type I [K01915; EC 6.3.1.2]
- PSPTO_5309: glutamine synthetase [K01915; EC 6.3.1.2]
- PSPTO_5310: glutamine synthetase [K01915; EC 6.3.1.2]
- PSPTO_1921: glutamine synthetase [K01915; EC 6.3.1.2]
- PSPTO_3457: short-chain fatty acid transporter [K02106]
- phbA-1 (PSPTO_0957): acetyl-CoA acetyltransferase [K00626; EC 2.3.1.9]
- phbA-2 (PSPTO_3164): acetyl-CoA acetyltransferase [K00626; EC 2.3.1.9]
- PSPTO_0744: thiolase family protein [K00626; EC 2.3.1.9]
- PSPTO_2940: thiolase family protein [K00626; EC 2.3.1.9]
- PSPTO_5398: sensor histidine kinase [K10125; EC 2.7.13.3]
- PSPTO_4291: sensor histidine kinase [K10125; EC 2.7.13.3]
- PSPTO_5399: sigma-54 dependent transcriptional regulator/response regulator [K10126]
- PSPTO_4292: sigma-54 dependent transcriptional regulator/response regulator [K10126]
- dctA-1 (PSPTO_1682): C4-dicarboxylate transport protein [K11103]
- dctA-2 (PSPTO_4063): C4-dicarboxylate transport protein [K11103]
- pilS (PSPTO_0824): sensor protein PilS [K02668; EC 2.7.13.3]
- pilR (PSPTO_0823): type 4 fimbriae expression regulatory protein pilR [K02667]
- rpoN (PSPTO_4453): RNA polymerase sigma-54 factor [K03092]
- PSPTO_0927: type IV pilus biogenesis protein [K02650]
- PSPTO_0335: sensory box histidine kinase [K11383; EC 2.7.13.3]
- algB (PSPTO_0334): alginate biosynthesis transcriptional regulatory protein AlgB [K11384]
- cheR-1 (PSPTO_0910): chemotaxis protein methyltransferase CheR [K00575; EC 2.1.1.80]
- cheR-2 (PSPTO_1928): chemotaxis protein methyltransferase CheR [K00575; EC 2.1.1.80]
- PSPTO_2713: chemotaxis protein methyltransferase CheR, putative [K00575; EC 2.1.1.80]
- PSPTO_0912: methyl-accepting chemotaxis protein [K03406]
- PSPTO_5553: methyl-accepting chemotaxis protein [K03406]
- PSPTO_3279: methyl-accepting chemotaxis protein [K03406]
- PSPTO_3098: methyl-accepting chemotaxis protein [K03406]
- PSPTO_2526: methyl-accepting chemotaxis protein [K03406]
- PSPTO_3237: methyl-accepting chemotaxis protein [K03406]
- PSPTO_5569: methyl-accepting chemotaxis protein [K03406]
- PSPTO_0117: methyl-accepting chemotaxis protein [K03406]
- PSPTO_2472: methyl-accepting chemotaxis protein [K03406]
- PSPTO_4624: methyl-accepting chemotaxis protein [K03406]
- PSPTO_5352: methyl-accepting chemotaxis protein [K03406]
- PSPTO_0466: methyl-accepting chemotaxis protein [K03406]
- PSPTO_1334: methyl-accepting chemotaxis protein [K03406]
- PSPTO_2475: methyl-accepting chemotaxis protein [K03406]
- PSPTO_3685: methyl-accepting chemotaxis protein [K03406]
- PSPTO_1061: methyl-accepting chemotaxis protein [K03406]
- PSPTO_3379: methyl-accepting chemotaxis protein [K03406]
- PSPTO_3699: methyl-accepting chemotaxis protein [K03406]
- PSPTO_5159: methyl-accepting chemotaxis protein [K03406]
- PSPTO_2480: methyl-accepting chemotaxis protein [K03406]
- PSPTO_5160: methyl-accepting chemotaxis protein [K03406]
- PSPTO_2441: methyl-accepting chemotaxis protein [K03406]
- PSPTO_3480: methyl-accepting chemotaxis protein [K03406]
- PSPTO_2448: methyl-accepting chemotaxis protein [K03406]
- PSPTO_0916: methyl-accepting chemotaxis protein, putative [K03406]
- PSPTO_3577: methyl-accepting chemotaxis protein [K03406]
- PSPTO_1059: methyl-accepting chemotaxis protein [K03406]
- PSPTO_0263: methyl-accepting chemotaxis protein [K03406]
- PSPTO_1008: methyl-accepting chemotaxis protein [K03406]
- PSPTO_2616: methyl-accepting chemotaxis protein [K03406]
- PSPTO_3580: methyl-accepting chemotaxis protein [K03406]
- PSPTO_2883: methyl-accepting chemotaxis protein [K03406]
- PSPTO_4541: methyl-accepting chemotaxis protein [K03406]
- PSPTO_0995: methyl-accepting chemotaxis protein [K03406]
- PSPTO_3680: methyl-accepting chemotaxis protein [K03406]
- aer-1 (PSPTO_1648): aerotaxis receptor [K03776]
- aer-2 (PSPTO_2014): aerotaxis receptor [K03776]
- cheW-1 (PSPTO_0911): chemotaxis protein CheW [K03408]
- cheW-2 (PSPTO_1988): chemotaxis protein CheW [K03408]
- PSPTO_2442: CheW domain protein [K03408]
- PSPTO_1987: CheW domain protein [K03408]
- cheA-1 (PSPTO_0913): chemotaxis sensor histidine kinase CheA [K03407; EC 2.7.13.3]
- cheA-2 (PSPTO_1982): chemotaxis sensor histidine kinase CheA [K03407; EC 2.7.13.3]
- cheY-1 (PSPTO_0915): chemotaxis protein CheY [K03413]
- cheY-2 (PSPTO_1980): chemotaxis protein CheY [K03413]
- cheB-1 (PSPTO_0908): protein-glutamate methylesterase CheB [K03412; EC 3.1.1.61, 3.5.1.44]
- cheB-2 (PSPTO_1983): protein-glutamate methylesterase CheB [K03412; EC 3.1.1.61, 3.5.1.44]
- PSPTO_2714: protein-glutamate methylesterase, putative [K03412; EC 3.1.1.61, 3.5.1.44]
- PSPTO_1323: chemotaxis protein CheV, putative [K03415]
- PSPTO_1927: chemotaxis protein CheV, putative [K03415]
- PSPTO_3524: chemotaxis protein CheV, putative [K03415]
- pilJ (PSPTO_5031): type IV pilus biogenesis protein PilJ [K02660]
- pilI (PSPTO_5032): type IV pilus protein PilI [K02659]
- PSPTO_5030: sensor histidine kinase/response regulator [K06596]
- pilG (PSPTO_5034): type IV pilus response regulator PilG [K02657]
- pilH (PSPTO_5033): type IV pilus response regulator PilH [K02658]
- PSPTO_5029: conserved protein of unknown function [K06598]
- PSPTO_1495: chemotaxis protein methyltransferase CheR, putative [K13486]
- PSPTO_1493: methyl-accepting chemotaxis protein [K13487]
- PSPTO_1494: CheW domain protein [K13488]
- PSPTO_1496: CheW domain protein [K13489]
- PSPTO_1497: sensor histidine kinase/response regulator [K13490]
- PSPTO_1498: protein-glutamate methylesterase CheB [K13491; EC 3.1.1.61]
- PSPTO_1499: response regulator/GGDEF domain protein [K11444; EC 2.7.7.65]
- fleQ (PSPTO_1954): transcriptional regulator FleQ [K10941]
- fleS (PSPTO_1955): sensor histidine kinase FleS [K10942; EC 2.7.13.3]
- fleR (PSPTO_1956): sigma-54 dependent transcriptional regulator/response regulator FleR [K10943]
- PSPTO_4175: sensor histidine kinase [K17060; EC 2.7.13.3]
- PSPTO_4176: sigma-54 dependent transcriptional regulator/response regulator [K17061]
- PSPTO_4174: amino acid ABC transporter, ATP-binding protein [K10004; EC 7.4.2.1]
- PSPTO_4173: amino acid ABC transporter, permease protein [K10002]
- PSPTO_4172: amino acid ABC transporter, permease protein [K10003]
- PSPTO_4171: amino acid ABC transporter, periplasmic amino acid-binding protein [K10001]
- crp (PSPTO_0596): catabolite gene activator Crp [K10914]
- PSPTO_0313: cyclic nucleotide-binding protein [K10914]
- PSPTO_2488: glutaminase, putative [K01425; EC 3.5.1.2]
- PSPTO_4554: sensor histidine kinase [K15011; EC 2.7.13.3]
- PSPTO_4553: DNA-binding response regulator [K15012]
- PSPTO_2070: cytochrome c2 [K08738]
- ccoN (PSPTO_2004): cytochrome c oxidase, cbb3-type, subunit I [K00404; EC 7.1.1.9]
- ccoO (PSPTO_2003): cytochrome c oxidase, cbb3-type, subunit II [K00405]
- ccoQ (PSPTO_2002): cytochrome c oxidase, cbb3-type, CcoQ subunit [K00407]
- ccoP (PSPTO_2001): cytochrome c oxidase, cbb3-type, subunit III [K00406]
- cioA (PSPTO_4648): cyanide-insensitive terminal oxidase CioA [K00425; EC 7.1.1.7]
- cioB (PSPTO_4647): cyanide-insensitive terminal oxidase CioB [K00426; EC 7.1.1.7]
- PSPTO_4977: outer membrane efflux protein TolC, putative [K12340]
- PSPTO_3450: capsular polysaccharide biosynthesis protein [K01991]
- PSPTO_3442: low molecular weight phosphotyrosine protein phosphatase family protein [K25307; EC 3.1.3.48]
- PSPTO_3443: tyrosine-protein kinase [K16692; EC 2.7.10.3]
- PSPTO_1196: UDP-N-acetylglucosamine 2-epimerase [K01791; EC 5.1.3.14]
- PSPTO_0444: RNA polymerase sigma-70 family protein [K23514]
- PSPTO_1209: RNA polymerase sigma-70 family protein [K23514]
- PSPTO_1203: RNA polymerase sigma-70 family protein [K23514]
- PSPTO_1208: regulatory protein, putative [K07165]
- PSPTO_0445: regulatory protein, putative [K07165]
- PSPTO_2358: conserved protein of unknown function [K07165]
- PSPTO_1285: regulatory protein, putative [K07165]
- PSPTO_1782: sensor histidine kinase/response regulator [K20973; EC 2.7.13.3]
- PSPTO_2212: sensor histidine kinase/response regulator [K20974; EC 2.7.13.3]
- PSPTO_1965: Hpt domain protein [K20976]
- PSPTO_1964: response regulator [K20977]
- PSPTO_1963: STAS domain protein [K20978]
- PSPTO_1925: negative regulator of flagellin synthesis FlgM, putative [K02398]
